Organism: Pedobacter xixiisoli. Proteins placed by automatic annotation (unreviewed entries).

Sub-pathway: IMP from 5-formamido-1-(5-phospho-D-ribosyl)imidazole-4-carboxamide
Step 1 of 1: IMP cyclohydrolase (EC 3.5.4.10); phosphoribosylaminoimidazolecarboxamide formyltransferase (EC 2.1.2.3). Genes: purH (SAMN06297358_2287, A0A286A074)
  IMP + H2O = 5-formamido-1-(5-phospho-D-ribosyl)imidazole-4-carboxamide [RHEA:18445]
  (6R)-10-formyltetrahydrofolate + 5-amino-1-(5-phospho-beta-D-ribosyl)imidazole-4-carboxamide = 5-formamido-1-(5-phospho-D-ribosyl)imidazole-4-carboxamide + (6S)-5,6,7,8-tetrahydrofolate [RHEA:22192]

Sub-pathway: N(1)-(5-phospho-D-ribosyl)glycinamide from 5-phospho-alpha-D-ribose 1-diphosphate
Step 2 of 2: phosphoribosylamine--glycine ligase (EC 6.3.4.13). Genes: purD (SAMN06297358_2542, A0A286A6E9)
  5-phospho-beta-D-ribosylamine + glycine + ATP = N(1)-(5-phospho-beta-D-ribosyl)glycinamide + ADP + phosphate + H(+) [RHEA:17453]

Sub-pathway: N(2)-formyl-N(1)-(5-phospho-D-ribosyl)glycinamide from N(1)-(5-phospho-D-ribosyl)glycinamide (10-formyl THF route)
Step 1 of 1: phosphoribosylglycinamide formyltransferase 1 (EC 2.1.2.2). Genes: purN (SAMN06297358_2284, A0A286A077)
  N(1)-(5-phospho-beta-D-ribosyl)glycinamide + (6R)-10-formyltetrahydrofolate = N(2)-formyl-N(1)-(5-phospho-beta-D-ribosyl)glycinamide + (6S)-5,6,7,8-tetrahydrofolate + H(+) [RHEA:15053]

Sub-pathway: 5-amino-1-(5-phospho-D-ribosyl)imidazole from N(2)-formyl-N(1)-(5-phospho-D-ribosyl)glycinamide
Step 1 of 2: phosphoribosylformylglycinamidine synthase (EC 6.3.5.3). Genes: purL (SAMN06297358_0292, A0A285ZPZ3)
  N(2)-formyl-N(1)-(5-phospho-beta-D-ribosyl)glycinamide + L-glutamine + ATP + H2O = 2-formamido-N(1)-(5-O-phospho-beta-D-ribosyl)acetamidine + L-glutamate + ADP + phosphate + H(+) [RHEA:17129]
Step 2 of 2: phosphoribosylformylglycinamidine cyclo-ligase (EC 6.3.3.1). Genes: SAMN06297358_0285 (A0A285ZPX8)
  2-formamido-N(1)-(5-O-phospho-beta-D-ribosyl)acetamidine + ATP = 5-amino-1-(5-phospho-beta-D-ribosyl)imidazole + ADP + phosphate + H(+) [RHEA:23032]

Sub-pathway: 5-amino-1-(5-phospho-D-ribosyl)imidazole-4-carboxylate from 5-amino-1-(5-phospho-D-ribosyl)imidazole (N5-CAIR route)
Step 1 of 2: 5-(carboxyamino)imidazole ribonucleotide synthase (EC 6.3.4.18). Genes: purK (SAMN06297358_1068, A0A285ZUB4)
  5-amino-1-(5-phospho-beta-D-ribosyl)imidazole + hydrogencarbonate + ATP = 5-carboxyamino-1-(5-phospho-D-ribosyl)imidazole + ADP + phosphate + 2 H(+) [RHEA:19317]
Step 2 of 2: 5-(carboxyamino)imidazole ribonucleotide mutase (EC 5.4.99.18). Genes: purE (SAMN06297358_1069, A0A285ZUA0)
  5-carboxyamino-1-(5-phospho-D-ribosyl)imidazole + H(+) = 5-amino-1-(5-phospho-D-ribosyl)imidazole-4-carboxylate [RHEA:13193]

Sub-pathway: 5-amino-1-(5-phospho-D-ribosyl)imidazole-4-carboxamide from 5-amino-1-(5-phospho-D-ribosyl)imidazole-4-carboxylate
Step 1 of 2: phosphoribosylaminoimidazolesuccinocarboxamide synthase (EC 6.3.2.6). Genes: purC (SAMN06297358_1454, A0A285ZX35)
  5-amino-1-(5-phospho-D-ribosyl)imidazole-4-carboxylate + L-aspartate + ATP = (2S)-2-[5-amino-1-(5-phospho-beta-D-ribosyl)imidazole-4-carboxamido]succinate + ADP + phosphate + 2 H(+) [RHEA:22628]
Step 2 of 2: adenylosuccinate lyase (EC 4.3.2.2). Genes: SAMN06297358_0802 (A0A285ZSS8)
  N(6)-(1,2-dicarboxyethyl)-AMP = fumarate + AMP [RHEA:16853]
  (2S)-2-[5-amino-1-(5-phospho-beta-D-ribosyl)imidazole-4-carboxamido]succinate = 5-amino-1-(5-phospho-beta-D-ribosyl)imidazole-4-carboxamide + fumarate [RHEA:23920]

Sub-pathway: formate from 10-formyl-5,6,7,8-tetrahydrofolate
Step 1 of 1: formyltetrahydrofolate deformylase (EC 3.5.1.10). Genes: purU (SAMN06297358_3659, A0A286ADH8)
  (6R)-10-formyltetrahydrofolate + H2O = (6S)-5,6,7,8-tetrahydrofolate + formate + H(+) [RHEA:19833]

Pathway: IMP biosynthesis via de novo pathway (purine metabolism) in Pedobacter xixiisoli.
